Pyruvate metabolism in Clostridium cadaveris AGR2141
Subsystem of AGORA2 Clostridium cadaveris AGR2141, a genome-scale metabolic model of Clostridium cadaveris AGR2141, version 2.01. It holds 21 reactions and 34 genes.

- Aminoacetaldehyde + Water + Nicotinamide adenine dinucleotide <-> Glycine + 2 proton + Nicotinamide adenine dinucleotide - reduced in the cytosol. aldehyde dehydrogenase (aminoacetaldehyde, nad[c]) (EC 1.2.1.3), encoded by g.208696.CDS.319.
- D-Glyceraldehyde + proton + Nicotinamide adenine dinucleotide - reduced <-> Glycerol + Nicotinamide adenine dinucleotide in the cytosol. alcohol dehydrogenase (glycerol) (EC 1.1.1.1), encoded by g.208696.CDS.659 or g.208696.CDS.391 or g.208696.CDS.586 or g.208696.CDS.2973 or g.208696.CDS.696 or g.208696.CDS.1686 or g.208696.CDS.1945.
- butanol + Nicotinamide adenine dinucleotide <-> Butanal + proton + Nicotinamide adenine dinucleotide - reduced in the cytosol. alcohol dehydrogenase (butanol) (EC 1.1.1.-), encoded by unknown gene and (g.208696.CDS.1473 or g.208696.CDS.2698).
- Water + (R)-S-lactoylglutathionate(1-) -> Reduced glutathione + proton + D-lactate in the cytosol. Hydroxyacylglutathione Hydrolase (EC 3.1.2.6), encoded by g.208696.CDS.1570.
- 2 Ferricytochrome c + D-lactate -> 2 Ferrocytochrome C + 2 proton + Pyruvate in the cytosol. D-Lactate dehydrogenase irreversible (EC 1.1.2.4, 1.1.2.5), encoded by g.208696.CDS.1691 or g.208696.CDS.2524.
- D-lactate + Nicotinamide adenine dinucleotide <-> proton + Nicotinamide adenine dinucleotide - reduced + Pyruvate in the cytosol. D-Lactate Dehydrogenase (EC 1.1.1.28), encoded by (g.208696.CDS.1691 or g.208696.CDS.2524) or (g.208696.CDS.2524 or g.208696.CDS.1691).
- Coenzyme A + Pyruvate -> Acetyl-CoA + Formate in the cytosol. pyruvate formate lyase (EC 2.3.1.54), encoded by (g.208696.CDS.693 or g.208696.CDS.773 or g.208696.CDS.2135 or g.208696.CDS.539) or (g.208696.CDS.677 or g.208696.CDS.1397 or g.208696.CDS.755 or g.208696.CDS.2840).
- Acetaldehyde + Coenzyme A + Nicotinamide adenine dinucleotide <-> Acetyl-CoA + proton + Nicotinamide adenine dinucleotide - reduced in the cytosol. acetaldehyde dehydrogenase (acetylating) (EC 1.2.1.10), encoded by g.208696.CDS.659 or g.208696.CDS.1686.
- Acetyl-CoA + Carboxybiotin-carboxyl-carrier protein -> Holocarboxylase (biotin covalent bound to Lys residue of apoC) + Malonyl-CoA in the cytosol. Acetyl-CoA:carbon-dioxide ligase (ADP-forming) (EC 6.4.1.2), encoded by g.208696.CDS.1901 and g.208696.CDS.1510.
- Acetyl-CoA + Carbon dioxide + Reduced ferredoxin <-> Coenzyme A + Oxidized ferredoxin + proton + Pyruvate in the cytosol. Pyruvate-flavodoxin oxidoreductase (EC 1.2.7.-) (EC 1.2.7.1), encoded by g.208696.CDS.1717 or g.208696.CDS.1189.
- Acetyl-CoA + hydrogenphosphate <-> Acetyl phosphate + Coenzyme A in the cytosol. phosphotransacetylase (EC 2.3.1.8), encoded by g.208696.CDS.1596.
- Acetate + ATP <-> Acetyl phosphate + ADP in the cytosol. acetate kinase (EC 2.7.2.1), encoded by g.208696.CDS.1729.
- Acetyl phosphate + Water -> Acetate + proton + hydrogenphosphate in the cytosol. acylphosphatase (2) (EC 3.6.1.7), encoded by g.208696.CDS.1278.
- Acetate + Diphosphate -> Acetyl phosphate + hydrogenphosphate in the cytosol. Pyrophosphate:acetate phosphotransferase, encoded by g.208696.CDS.2872.
- D-lactate + Ubiquinone-8 -> Pyruvate + Ubiquinol-8 in the cytosol. D-lactate dehydrogenase (EC 1.1.2.4), encoded by g.208696.CDS.1691 or g.208696.CDS.2524.
- L-lactate -> Acetaldehyde + Formate in the cytosol. S lactate acetaldehyde lyase formate forming, encoded by g.208696.CDS.702.
- 2 Ferricytochrome c + L-lactate -> 2 Ferrocytochrome C + 2 proton + Pyruvate in the cytosol. L-Lactate dehydrogenase, irreversible, encoded by g.208696.CDS.2016 or g.208696.CDS.113.
- L-lactate + Ubiquinone-8 -> Pyruvate + Ubiquinol-8 in the cytosol. L-Lactate dehydrogenase (ubiquinone) (EC 1.1.2.3), encoded by g.208696.CDS.2016 or g.208696.CDS.113.
- L-lactate + Menaquinone 8 -> Menaquinol 8 + Pyruvate in the cytosol. L-Lactate dehydrogenase (menaquinone) (EC 1.1.2.3), encoded by g.208696.CDS.2016 or g.208696.CDS.113.
- L-malate + Nicotinamide adenine dinucleotide phosphate -> Carbon dioxide + Nicotinamide adenine dinucleotide phosphate - reduced + Pyruvate in the cytosol. Malic Enzyme (NADP) (EC 1.1.1.40), encoded by g.208696.CDS.2548.
- Dihydroxyacetone phosphate -> methylglyoxal + hydrogenphosphate in the cytosol. Methylglyoxal Synthase (EC 4.2.3.3), encoded by g.208696.CDS.1715.

Genes: g.208696.CDS.319, g.208696.CDS.659, g.208696.CDS.1686, g.208696.CDS.1901, g.208696.CDS.1510, g.208696.CDS.1729, g.208696.CDS.1278, g.208696.CDS.391, g.208696.CDS.586, g.208696.CDS.2973, g.208696.CDS.696, g.208696.CDS.1945, g.208696.CDS.1473, g.208696.CDS.2698, g.208696.CDS.1691, g.208696.CDS.2524, g.208696.CDS.1570, g.208696.CDS.702, g.208696.CDS.2016, g.208696.CDS.113, g.208696.CDS.2548, g.208696.CDS.1715, g.208696.CDS.693, g.208696.CDS.773, g.208696.CDS.2135, g.208696.CDS.539, g.208696.CDS.677, g.208696.CDS.1397, g.208696.CDS.755, g.208696.CDS.2840, g.208696.CDS.1717, g.208696.CDS.1189, g.208696.CDS.2872, g.208696.CDS.1596